Heparan sulfate biosynthesis in Drosophila mojavensis

Class: Glycan metabolism. Proteins placed by automatic annotation (unreviewed entries).

Member: protein xylosyltransferase (EC 2.4.2.26). Genes: Dmoj\GI12152 (Dmoj_GI12152, B4KV08)
  L-seryl-[protein] + UDP-alpha-D-xylose = 3-O-(beta-D-xylosyl)-L-seryl-[protein] + UDP + H(+) [RHEA:50192]
Other members. Genes: Dmoj\GI12102 (Dmoj_GI12102, B4KVG2)
